Pyridoxal 5'-phosphate biosynthesis in Natrarchaeobaculum sulfurireducens

Class: Cofactor biosynthesis. Proteins placed by automatic annotation (unreviewed entries).

Member: pyridoxal 5'-phosphate synthase (glutamine hydrolyzing) (EC 4.3.3.6). Genes: pdxS (AArcMg_3005, A0A346PBZ6)
  aldehydo-D-ribose 5-phosphate + D-glyceraldehyde 3-phosphate + L-glutamine = pyridoxal 5'-phosphate + L-glutamate + phosphate + 3 H2O + H(+) [RHEA:31507]
Member: pyridoxal 5'-phosphate synthase (glutamine hydrolyzing) (EC 4.3.3.6); glutaminase (EC 3.5.1.2). Genes: pdxT (AArcMg_0207, A0A346PAK8)
  aldehydo-D-ribose 5-phosphate + D-glyceraldehyde 3-phosphate + L-glutamine = pyridoxal 5'-phosphate + L-glutamate + phosphate + 3 H2O + H(+) [RHEA:31507]
  L-glutamine + H2O = L-glutamate + NH4(+) [RHEA:15889]
